One subsystem of Path2Models BMID000000142399, a genome-scale metabolic model of Azospirillum brasilense Sp245: 25 reactions and 44 genes.
The model assigns no subsystems; reactions are grouped by the KEGG pathway of their KEGG reaction, so a group may be only a fragment of its pathway. Arrows are two-way because the pipeline did not curate directions.

reaction | equation | compartment | EC | gene rule | PMID
oxalosuccinate carboxy-lyase (2-oxoglutarate-forming) | H(+) + oxalatosuccinate(3-) ⇌ CO(2) + 2-oxoglutarate | intracellular | 1.1.1.41, 1.1.1.42, 4.1.1.- | AZOBR_150150 or AZOBR_150156 | -
2-oxoglutarate:ferredoxin oxidoreductase (decarboxylating) | 2 H(+) + CO(2) + 2 reduced ferredoxin + succinyl-CoA(5-) ⇌ CoA + 2 oxidized ferredoxin + 2-oxoglutarate | intracellular | 1.2.7.3 | AZOBR_10524 or AZOBR_10525 or AZOBR_200166 or AZOBR_200167 or AZOBR_40292 or AZOBR_p110002 | -
R00621 | 2 H(+) + 2-oxoglutarate + Thiamine diphosphate ⇌ CO(2) + 3-Carboxy-1-hydroxypropyl-ThPP | intracellular | 1.2.4.2 | AZOBR_200166 or AZOBR_10524 or AZOBR_10525 or AZOBR_200167 or AZOBR_40292 or AZOBR_p110002 | -
R03316 | [Dihydrolipoyllysine-residue succinyltransferase] S-succinyldihydrolipoyllysine + Thiamine diphosphate ⇌ 3-Carboxy-1-hydroxypropyl-ThPP + Enzyme N6-(lipoyl)lysine | intracellular | 1.2.4.2 | AZOBR_200166 or AZOBR_10524 or AZOBR_10525 or AZOBR_200167 or AZOBR_40292 or AZOBR_p110002 | -
R03270 | H(+) + [Dihydrolipoyllysine-residue acetyltransferase] S-acetyldihydrolipoyllysine + Thiamine diphosphate ⇌ 2-Hydroxyethyl-ThPP + Enzyme N6-(lipoyl)lysine | intracellular | 1.2.4.1 | AZOBR_50034 or AZOBR_50035 or AZOBR_p1180036 or AZOBR_p1180037 or AZOBR_p230043 or AZOBR_p270287 or AZOBR_p310094 or AZOBR_40292 or AZOBR_50036 or AZOBR_p110001 or AZOBR_p110002 or AZOBR_p310092 | -
pyruvate:thiamin diphosphate acetaldehydetransferase (decarboxylating) | H(+) + H(+) + pyruvate + Thiamine diphosphate ⇌ CO(2) + 2-Hydroxyethyl-ThPP | intracellular | 1.2.4.1, 2.2.1.6, 4.1.1.1 | AZOBR_50034 or AZOBR_50035 or AZOBR_p1180036 or AZOBR_p1180037 or AZOBR_p230043 or AZOBR_p270287 or AZOBR_p310094 or AZOBR_100110 or AZOBR_100111 or AZOBR_p210189 or AZOBR_40292 or AZOBR_50036 or AZOBR_p110001 or AZOBR_p110002 or AZOBR_p310092 | -
GTP:oxaloacetate carboxy-lyase (adding GTP;phosphoenolpyruvate-forming) | H(+) + oxaloacetate + GTP ⇌ CO(2) + GDP(2-) + phosphoenolpyruvate | intracellular | 4.1.1.32 | AZOBR_p430062 | -
ITP:oxaloacetate carboxy-lyase (adding ITP; phosphoenolpyruvate-forming) | H(+) + CO(2) + phosphoenolpyruvate + IDP ⇌ ITP(3-) + oxaloacetate | intracellular | 4.1.1.32, 4.1.1.49 | AZOBR_p430062 | -
Succinate:CoA ligase (IDP-forming) | H(+) + phosphate + IDP + succinyl-CoA(5-) ⇌ CoA + succinate(2-) + ITP(3-) | intracellular | 6.2.1.4 | AZOBR_200163 or AZOBR_200164 or AZOBR_p480046 or AZOBR_p480047 | -
Succinate:CoA ligase (ADP-forming) | ADP + phosphate + succinyl-CoA(5-) ⇌ CoA + succinate(2-) + ATP | intracellular | 6.2.1.4, 6.2.1.5 | AZOBR_200163 or AZOBR_200164 or AZOBR_p480046 or AZOBR_p480047 | -
Succinate:CoA ligase (GDP-forming) | H(+) + CoA + succinate(2-) + GTP ⇌ GDP(2-) + phosphate + succinyl-CoA(5-) | intracellular | 6.2.1.4 | AZOBR_200163 or AZOBR_200164 or AZOBR_p480046 or AZOBR_p480047 | -
succinyl-CoA:enzyme N6-(dihydrolipoyl)lysine S-succinyltransferase | dihydrolipoylprotein + succinyl-CoA(5-) ⇌ CoA + [Dihydrolipoyllysine-residue succinyltransferase] S-succinyldihydrolipoyllysine | intracellular | 2.3.1.61 | AZOBR_200167 or AZOBR_10524 or AZOBR_10525 or AZOBR_200166 or AZOBR_40292 or AZOBR_p110002 | -
Succinate:ubiquinone oxidoreductase | succinate(2-) + Ubiquinone ⇌ Ubiquinol + fumarate(2-) | intracellular | 1.3.5.1 | AZOBR_200133 or AZOBR_200136 or AZOBR_200137 or AZOBR_p120127 | -
(S)-malate hydro-lyase (fumarate-forming) | H2O + fumarate(2-) ⇌ (S)-malate | intracellular | 4.2.1.2 | AZOBR_100009 or AZOBR_140310 | -
(S)-malate:NAD+ oxidoreductase | H(+) + NADH(2-) + oxaloacetate ⇌ NAD(+) + (S)-malate | intracellular | 1.1.1.299, 1.1.1.37, 1.1.1.38 | AZOBR_200162 | -
enzyme N6-(dihydrolipoyl)lysine:NAD+ oxidoreductase | H(+) + NADH(2-) + Enzyme N6-(lipoyl)lysine ⇌ dihydrolipoylprotein + NAD(+) | intracellular | 1.8.1.4 | AZOBR_40292 or AZOBR_p110002 or AZOBR_10524 or AZOBR_10525 or AZOBR_200166 or AZOBR_200167 or AZOBR_50034 or AZOBR_50035 or AZOBR_50036 or AZOBR_p110001 or AZOBR_p1180036 or AZOBR_p1180037 or AZOBR_p230043 or AZOBR_p270287 or AZOBR_p310092 or AZOBR_p310094 | -
acetyl-CoA:enzyme N6-(dihydrolipoyl)lysine S-acetyltransferase | dihydrolipoylprotein + acetyl-CoA(4-) ⇌ CoA + [Dihydrolipoyllysine-residue acetyltransferase] S-acetyldihydrolipoyllysine | intracellular | 2.3.1.12 | AZOBR_50036 or AZOBR_p110001 or AZOBR_p310092 or AZOBR_40292 or AZOBR_50034 or AZOBR_50035 or AZOBR_p110002 or AZOBR_p1180036 or AZOBR_p1180037 or AZOBR_p230043 or AZOBR_p270287 or AZOBR_p310094 | -
Isocitrate:NAD+ oxidoreductase (decarboxylating) | NAD(+) + isocitrate(3-) ⇌ NADH(2-) + CO(2) + 2-oxoglutarate | intracellular | 1.1.1.286, 1.1.1.41 | AZOBR_150150 or AZOBR_150156 | -
pyruvate:ferredoxin 2-oxidoreductase (CoA-acetylating) | H(+) + CO(2) + reduced ferredoxin + acetyl-CoA(4-) ⇌ CoA + oxidized ferredoxin + pyruvate | intracellular | 1.2.7.-, 1.2.7.1 | AZOBR_40292 or AZOBR_50034 or AZOBR_50035 or AZOBR_50036 or AZOBR_p110001 or AZOBR_p110002 or AZOBR_p1140119 or AZOBR_p1180036 or AZOBR_p1180037 or AZOBR_p230043 or AZOBR_p270287 or AZOBR_p310092 or AZOBR_p310094 or AZOBR_p420023 | -
ATP:oxaloacetate carboxy-lyase (transphosphorylating;phosphoenolpyruvate-forming) | CO(2) + ADP + phosphoenolpyruvate ⇌ ATP + oxaloacetate | intracellular | 4.1.1.49 | AZOBR_p430062 | -
acetyl-CoA:oxaloacetate C-acetyltransferase (thioester-hydrolysing) | H2O + acetyl-CoA(4-) + oxaloacetate ⇌ H(+) + CoA + citrate | intracellular | 2.3.3.1, 2.3.3.3, 4.1.3.7 | AZOBR_p280099 or AZOBR_200176 or AZOBR_p150097 or AZOBR_p270295 or AZOBR_p310067 or AZOBR_p460037 | -
citrate hydro-lyase (cis-aconitate-forming) | H2O + cis-aconitate(3-) ⇌ citrate | intracellular | 4.2.1.3, 4.2.1.4 | AZOBR_40067 or AZOBR_p150017 or AZOBR_p270031 | -
acetyl-CoA:oxaloacetate C-acetyltransferase [(pro-S)-carboxymethyl-forming, ADP-phosphorylating] | CoA + citrate + ATP ⇌ acetyl-CoA(4-) + oxaloacetate + ADP + phosphate | intracellular | 2.3.3.8, 4.1.3.6 | AZOBR_p280099 or AZOBR_200176 or AZOBR_p150097 or AZOBR_p270295 or AZOBR_p310067 or AZOBR_p460037 | -
Isocitrate:NADP+ oxidoreductase | H(+) + oxalatosuccinate(3-) + NADPH ⇌ NADP(+) + isocitrate(3-) | intracellular | 1.1.1.42 | AZOBR_150150 or AZOBR_150156 | -
isocitrate hydro-lyase (cis-aconitate-forming) | H2O + cis-aconitate(3-) ⇌ isocitrate(3-) | intracellular | 4.2.1.3 | AZOBR_40067 or AZOBR_p150017 or AZOBR_p270031 | -

Genes: AZOBR_50034, AZOBR_50035, AZOBR_p1180036, AZOBR_p1180037, AZOBR_p230043, AZOBR_p270287, AZOBR_p310094, AZOBR_100110, AZOBR_100111, AZOBR_p210189, AZOBR_40292, AZOBR_50036, AZOBR_p110001, AZOBR_p110002, AZOBR_p310092, AZOBR_10524, AZOBR_10525, AZOBR_200166, AZOBR_200167, AZOBR_p430062, AZOBR_200163, AZOBR_200164, AZOBR_p480046, AZOBR_p480047, AZOBR_150150, AZOBR_150156, AZOBR_100009, AZOBR_140310, AZOBR_40067, AZOBR_p150017, AZOBR_p270031, AZOBR_p280099, AZOBR_200176, AZOBR_p150097, AZOBR_p270295, AZOBR_p310067, AZOBR_p460037, AZOBR_200162, AZOBR_p1140119, AZOBR_p420023, AZOBR_200133, AZOBR_200136, AZOBR_200137, AZOBR_p120127

Subsystem: Citrate cycle (TCA cycle)